Organism: Botryotinia convoluta. Proteins placed by automatic annotation (unreviewed entries).

Sub-pathway: xanthine from guanine
Step 1 of 1: guanine deaminase (EC 3.5.4.3). Genes: BCON_0102g00340 (A0A4Z1IDS4)
  guanine + H2O + H(+) = xanthine + NH4(+) [RHEA:14665]

Pathway: guanine degradation (purine metabolism) in Botryotinia convoluta.
